Folate transport and metabolism - Umezawaea sp. Da 62-37
KEGG pathway ume04981
Organism: Umezawaea sp. Da 62-37 (Prokaryotes > Bacteria > Actinomycetota > Umezawaea)
Projected from a reference pathway through KEGG orthologs, so not all of it need apply to this organism.
Class: Organismal Systems > Digestive system

## Genes
- RM788_18630: 5-formyltetrahydrofolate cyclo-ligase [K01934; EC 6.3.3.2]
- RM788_28755: 5-formyltetrahydrofolate cyclo-ligase [K01934; EC 6.3.3.2]
- glyA (RM788_15255): serine hydroxymethyltransferase [K00600; EC 2.1.2.1]
- glyA (RM788_42140): serine hydroxymethyltransferase [K00600; EC 2.1.2.1]
- metH (RM788_38365): methionine synthase [K00548; EC 2.1.1.13]
